Organism: Desulfonispora thiosulfatigenes DSM 11270. Proteins placed by automatic annotation (unreviewed entries).

Sub-pathway: D-glyceraldehyde 3-phosphate and glycerone phosphate from D-glucose
Step 2 of 4: glucose-6-phosphate isomerase (EC 5.3.1.9). Genes: pgi (SAMN00017405_0185, A0A1W1VLZ1)
  alpha-D-glucose 6-phosphate = beta-D-fructose 6-phosphate [RHEA:11816]
Step 3 of 4: diphosphate--fructose-6-phosphate 1-phosphotransferase (EC 2.7.1.90). Genes: pfp (SAMN00017405_1826, A0A1W1V451), pfp (SAMN00017405_2331, A0A1W1VTB2)
  beta-D-fructose 6-phosphate + diphosphate = beta-D-fructose 1,6-bisphosphate + phosphate + H(+) [RHEA:13613]
Step 3 of 4: 6-phosphofructokinase (EC 2.7.1.11). Genes: pfkA (SAMN00017405_0993, A0A1W1UQE7)
  beta-D-fructose 6-phosphate + ATP = beta-D-fructose 1,6-bisphosphate + ADP + H(+) [RHEA:16109]

Sub-pathway: D-glyceraldehyde 3-phosphate from glycerone phosphate
Step 1 of 1: triose-phosphate isomerase (EC 5.3.1.1). Genes: tpiA (SAMN00017405_1636, A0A1W1UWD0)
  D-glyceraldehyde 3-phosphate = dihydroxyacetone phosphate [RHEA:18585]

Sub-pathway: pyruvate from D-glyceraldehyde 3-phosphate
Step 2 of 5: phosphoglycerate kinase (EC 2.7.2.3). Genes: pgk (SAMN00017405_1637, A0A1W1UWI3)
  (2R)-3-phosphoglycerate + ATP = (2R)-3-phospho-glyceroyl phosphate + ADP [RHEA:14801]
Step 3 of 5: phosphoglycerate mutase (2,3-diphosphoglycerate-dependent) (EC 5.4.2.11); phosphoglycerate mutase (2,3-diphosphoglycerate-independent) (EC 5.4.2.12). Genes: gpmI (SAMN00017405_1635, A0A1W1UWL6)
  (2R)-2-phosphoglycerate = (2R)-3-phosphoglycerate [RHEA:15901]
Step 4 of 5: phosphopyruvate hydratase (EC 4.2.1.11). Genes: eno (SAMN00017405_1634, A0A1W1UW52)
  (2R)-2-phosphoglycerate = phosphoenolpyruvate + H2O [RHEA:10164]
Step 5 of 5: pyruvate kinase (EC 2.7.1.40). Genes: SAMN00017405_0992 (A0A1W1UPB6)
  pyruvate + ATP = phosphoenolpyruvate + ADP + H(+) [RHEA:18157]

Pathway: glycolysis (carbohydrate degradation) in Desulfonispora thiosulfatigenes DSM 11270.
